UDP-alpha-D-glucuronate biosynthesis in Segetibacter aerophilus

Class: Nucleotide-sugar biosynthesis. Proteins placed by automatic annotation (unreviewed entries).

Sub-pathway: UDP-alpha-D-glucuronate from UDP-alpha-D-glucose
Step 1 of 1: UDP-glucose 6-dehydrogenase (EC 1.1.1.22). Genes: SAE01_03490 (A0A512B7B2), algD (SAE01_06770, A0A512B888)
  UDP-alpha-D-glucose + 2 NAD(+) + H2O = UDP-alpha-D-glucuronate + 2 NADH + 3 H(+) [RHEA:23596]
